Organism: Alkalihalophilus pseudofirmus OF4. Proteins placed by automatic annotation (unreviewed entries).

Sub-pathway: UMP from uracil
Step 1 of 1: uracil phosphoribosyltransferase (EC 2.4.2.9). Genes: upp (BpOF4_06905, D3G0G4)
  UMP + diphosphate = 5-phospho-alpha-D-ribose 1-diphosphate + uracil [RHEA:13017]

Sub-pathway: UMP from uridine
Step 1 of 1: uridine/cytidine kinase (EC 2.7.1.48). Genes: udk (BpOF4_11905, D3FW02)
  cytidine + ATP = CMP + ADP + H(+) [RHEA:24674]
  uridine + ATP = UMP + ADP + H(+) [RHEA:16825]

Pathway: UMP biosynthesis via salvage pathway (pyrimidine metabolism) in Alkalihalophilus pseudofirmus OF4.
